Cellular respiration > oxidative phosphorylation > NADH dehydrogenase complex > non-core modules > carbonic anhydrase module > component CAL
Oryza sativa Japonica Group, MapMan bin assignment (MapMan store resource 541)

Identifier: 2.4.1.4.10.2
Parent bin: Cellular respiration > oxidative phosphorylation > NADH dehydrogenase complex > non-core modules > carbonic anhydrase module

Genes assigned to this bin (4):
LOC4327904 LOC4344079 LOC4351619 LOC4329443
